Nucleotide excision repair - Leuconostoc sp. C2
KEGG pathway lec03420
Organism: Leuconostoc sp. C2 (Prokaryotes > Bacteria > Bacilli > Leuconostoc)
Projected from a reference pathway through KEGG orthologs, so not all of it need apply to this organism.
Class: Genetic Information Processing > Replication and repair

## Genes
- LGMK_04750: transcription-repair coupling factor [K03723; EC 5.6.2.4]
- LGMK_06510: excinuclease ABC subunit
- LGMK_06515: excinuclease ABC subunit
- uvrC (LGMK_04325): excinuclease ABC subunit [K03703]
